Organism: Cucurbita maxima. Proteins placed by automatic annotation (unreviewed entries).

Sub-pathway: XMP from IMP
Step 1 of 1: IMP dehydrogenase (EC 1.1.1.205). Genes: LOC111468080 (A0A6J1HZF2)
  IMP + NAD(+) + H2O = XMP + NADH + H(+) [RHEA:11708]

Pathway: XMP biosynthesis via de novo pathway (purine metabolism) in Cucurbita maxima.
